MapMan bin: Lipid metabolism > phytosterol biosynthesis > plant sterol pathway > sterol delta8-delta7 isomerase
Species: Chara braunii
Database: MapMan bin assignment (PLAZA 5.0)
Identifier: 5.5.1.4
Parent bin: Lipid metabolism > phytosterol biosynthesis > plant sterol pathway

Genes assigned to this bin (1):
- CBR_g55168
